Fatty acid activation in Saccharomonospora paurometabolica YIM 90007
Subsystem of EMBL GEMs Saccharomonospora paurometabolica YIM 90007, a genome-scale metabolic model of Saccharomonospora paurometabolica YIM 90007. It holds 6 reactions and 6 genes.
The model file names no subsystems; reactions are grouped by the subsystem or pathway that their identifiers have in BiGG, VMH, KEGG or MetaCyc, so a group may be only a fragment of its pathway.

1. Fatty acid  CoA ligase  hexadecanoate (FACOAL160), EC 6.2.1.3
   ATP + Coenzyme A + Hexadecanoate (n-C16:0) → AMP + Palmitoyl-CoA (n-C16:0CoA) + Diphosphate  (cytosol)
   Genes: WP_007023173.1 or WP_007023507.1 or WP_007024203.1 or WP_007025691.1 or WP_007026242.1 or WP_007026613.1

2. Fatty acid  CoA ligase  hexadecenoate (FACOAL161)
   ATP + Coenzyme A + Hexadecenoate (n-C16:1) → AMP + Hexadecenoyl-CoA (n-C16:1CoA) + Diphosphate  (cytosol)
   Genes: WP_007023173.1 or WP_007023507.1 or WP_007025691.1 or WP_007026242.1

3. Fatty acid  CoA ligase  octadecanoate (FACOAL180), EC 6.2.1.3
   ATP + Coenzyme A + Octadecanoate (n-C18:0) → AMP + Diphosphate + Stearoyl-CoA (n-C18:0CoA)  (cytosol)
   Genes: WP_007023507.1

4. Fatty acid  CoA ligase  octadecenoate (FACOAL181)
   ATP + Coenzyme A + Octadecenoate (n-C18:1) → AMP + Octadecenoyl-CoA (n-C18:1CoA) + Diphosphate  (cytosol)
   Genes: WP_007023173.1 or WP_007023507.1 or WP_007025691.1 or WP_007026242.1

5. Fatty-acid--CoA ligase (FACOAL200)
   ATP + Coenzyme A + Arachidic acid → AMP + Diphosphate + Arachidyl coenzyme A  (cytosol)
   Genes: WP_007023507.1

6. Fatty-acid--CoA ligase (octanoate) (FACOAL80), EC 6.2.1.3
   ATP + Coenzyme A + Octanoate (n-C8:0) → AMP + Octanoyl-CoA (n-C8:0CoA) + Diphosphate  (cytosol)
   Genes: WP_007023507.1

Genes: WP_007023173.1, WP_007023507.1, WP_007024203.1, WP_007025691.1, WP_007026242.1, WP_007026613.1